Iron-sulfur cluster biosynthesis in Thermanaerovibrio acidaminovorans DSM 6589

Class: Cofactor biosynthesis. Proteins placed by automatic annotation (unreviewed entries).

Member: cysteine desulfurase (EC 2.8.1.7). Genes: iscS (Taci_0207, D1B843)
  (sulfur carrier)-H + L-cysteine = (sulfur carrier)-SH + L-alanine [RHEA:43892]
